Organism: Oecophyllibacter saccharovorans. Proteins placed by automatic annotation (unreviewed entries).

Sub-pathway: ADP-L-glycero-beta-D-manno-heptose from D-glycero-beta-D-manno-heptose 7-phosphate
Step 3 of 4: D-glycero-beta-D-manno-heptose 1-phosphate adenylyltransferase (EC 2.7.7.70); D-glycero-beta-D-manno-heptose-7-phosphate kinase (EC 2.7.1.167). Genes: rfaE2 (E3202_06195, A0A506ULA3)
  D-glycero-beta-D-manno-heptose 1-phosphate + ATP + H(+) = ADP-D-glycero-beta-D-manno-heptose + diphosphate [RHEA:27465]
  D-glycero-beta-D-manno-heptose 7-phosphate + ATP = D-glycero-beta-D-manno-heptose 1,7-bisphosphate + ADP + H(+) [RHEA:27473]
Step 4 of 4: ADP-glyceromanno-heptose 6-epimerase (EC 5.1.3.20). Genes: rfaD (E3202_05645, A0A506UL40)
  ADP-D-glycero-beta-D-manno-heptose = ADP-L-glycero-beta-D-manno-heptose [RHEA:17577]

Pathway: ADP-L-glycero-beta-D-manno-heptose biosynthesis (nucleotide-sugar biosynthesis) in Oecophyllibacter saccharovorans.
